EMBL GEMs Tamlana agarivorans JW 26: Lysine biosynthesis
Organism: Tamlana agarivorans JW 26
4 reactions and 3 genes.
The model file names no subsystems; reactions are grouped by the subsystem or pathway that their identifiers have in BiGG, VMH, KEGG or MetaCyc, so a group may be only a fragment of its pathway.

1. Dihydrodipicolinate reductase (NADH) reversible (DHDPRx_r), EC 1.3.1.26
   2,3-Dihydrodipicolinate + H+ + Nicotinamide adenine dinucleotide - reduced <-> Nicotinamide adenine dinucleotide + 2,3,4,5-Tetrahydrodipicolinate  (cytosol)
   Genes: WP_067150422.1

2. L-2,3,4,5-tetrahydrodipicolinate N2-acetyltransferase (THPAT), EC 2.3.1.89
   Acetyl-CoA + H2O + 2,3,4,5-Tetrahydrodipicolinate -> Coenzyme A + N-Acetyl-L-2-amino-6-oxopimelate  (cytosol)
   Genes: WP_067151769.1

3. E N-acetyl-L,L-diaminopimelate aminotransferase (ADAPAT), EC 2.6.1.-
   L-Glutamate + N-Acetyl-L-2-amino-6-oxopimelate <-> 2-Oxoglutarate + N6-Acetyl-LL-2,6-diaminoheptanedioate  (cytosol)
   Genes: WP_067145688.1

4. N-acetyl-L,L-diaminopimelate deacetylase (DAPDA), EC 3.5.1.47
   H2O + N6-Acetyl-LL-2,6-diaminoheptanedioate <-> LL-2,6-Diaminoheptanedioate + Acetate  (cytosol)